Pathway: Cobalamin transport and metabolism - Gordonia phthalatica
KEGG pathway goq04980
Organism: Gordonia phthalatica (Prokaryotes > Bacteria > Actinomycetota > Gordonia)
Projected from a reference pathway through KEGG orthologs, so not all of it need apply to this organism.
Class: Organismal Systems > Digestive system

[Interactions and regulation (reference wiring, genes placed by orthology)]
* Key: -> activation, -| inhibition, => induced expression, =| repressed expression, --- binding, -+- dissociation, ..> indirect effect, -/- lost interaction, ... state change.
* ACH46_07260 [MMAB] -> Cob(II)alamin (binding/association)
* Cobamide coenzyme -> ACH46_10320 [MUT]/ACH46_10325 [MUT]
* Cobamide coenzyme --- ACH46_10330 [MMAA]
* ACH46_10330 [MMAA] --- ACH46_10320 [MUT]/ACH46_10325 [MUT]

[Genes]
* ACH46_07260: Cob(I)yrinic acid a,c-diamide adenosyltransferase [K00798; EC 2.5.1.17]
* ACH46_10330: protein kinase [K07588; EC 3.6.5.-]
* ACH46_10320: methylmalonyl-CoA mutase [K01847; EC 5.4.99.2]
* ACH46_10325: methylmalonyl-CoA mutase [K01847; EC 5.4.99.2]
* ACH46_10435: methionine synthase [K00548; EC 2.1.1.13]

[Compounds on the reference map, across all species]
L-Methionine; Succinyl-CoA; Tetrahydrofolate; L-Homocysteine; Cobamide coenzyme; 5-Methyltetrahydrofolate; Cob(II)alamin; (R)-Methylmalonyl-CoA; Cyanocobalamin; [Methionine synthase]-cob(II)alamin; [Methionine synthase]-methylcob(III)alamin; Methylcobalamin; Hydroxocobalamin; [Methionine synthase]-cob(I)alamin

[Related pathways]
* Cysteine and methionine metabolism; Valine, leucine and isoleucine degradation; One carbon pool by folate
